L-methionine biosynthesis via de novo pathway in Xenopus laevis

Class: Amino-acid biosynthesis. Proteins placed by automatic annotation (unreviewed entries).

Sub-pathway: L-methionine from L-homocysteine (BhmT route)
Step 1 of 1: betaine--homocysteine S-methyltransferase (EC 2.1.1.5). Genes: bhmt.L (A0A8J1M8F5)
  L-homocysteine + glycine betaine = N,N-dimethylglycine + L-methionine [RHEA:22336]

Sub-pathway: L-methionine from L-homocysteine (MetH route)
Step 1 of 1: methionine synthase (EC 2.1.1.13). Genes: mtr.L (A0A1L8G7P5)
  (6S)-5-methyl-5,6,7,8-tetrahydrofolate + L-homocysteine = (6S)-5,6,7,8-tetrahydrofolate + L-methionine [RHEA:11172]

Not placed at a step:
Other members. Genes: MGC75760.L (A0A1L8HH55)
